Tetrahydrofolylpolyglutamate biosynthesis in Taphrina deformans PYCC 5710

Class: Cofactor biosynthesis. Proteins placed by automatic annotation (unreviewed entries).

Member: tetrahydrofolate synthase (EC 6.3.2.17). Genes: TAPDE_005537 (R4XKI8)
  (6S)-5,6,7,8-tetrahydrofolyl-(gamma-L-Glu)(n) + L-glutamate + ATP = (6S)-5,6,7,8-tetrahydrofolyl-(gamma-L-Glu)(n+1) + ADP + phosphate + H(+) [RHEA:10580]
Other members. Genes: TAPDE_004129 (R4XDU8)
